Organism: Chlamydomonas reinhardtii
Source: MapMan bin assignment (MapMan 3, JGI v5.5)

Genes assigned to this bin (1):
- CHLRE_02g095121v5 (uncharacterized protein)

MapMan bin: protein > aa activation > pseudouridylate synthase;RNA > RNA binding;nucleotide metabolism > deoxynucleotide metabolism > pseudouridine synthase
Parent bin: protein > aa activation > pseudouridylate synthase;RNA > RNA binding;nucleotide metabolism > deoxynucleotide metabolism
